Riboflavin metabolism - Companilactobacillus heilongjiangensis
KEGG pathway lhi00740
Organism: Companilactobacillus heilongjiangensis (Prokaryotes > Bacteria > Bacilli > Companilactobacillus)
The steps and any description are KEGG's general ones. This genome's genes are matched to them by orthology.
Class: Metabolism > Metabolism of cofactors and vitamins

Riboflavin biosynthesis, plants and bacteria, GTP => riboflavin/FMN/FAD (module M00125, partly present)
(1) GTP => 2,5-Diamino-6-(5-phospho-D-ribosylamino)pyrimidin-4(3H)-one. GTP + 4 H2O <=> Formate + 2,5-Diamino-6-(5-phospho-D-ribosylamino)pyrimidin-4(3H)-one + 2 Orthophosphate (R00425, EC 3.5.4.25). Catalysed by 3,4-dihydroxy 2-butanone 4-phosphate synthase / GTP cyclohydrolase II: JP39_06115.
(2) 2,5-Diamino-6-(5-phospho-D-ribosylamino)pyrimidin-4(3H)-one => 5-Amino-6-(5'-phosphoribosylamino)uracil. 2,5-Diamino-6-(5-phospho-D-ribosylamino)pyrimidin-4(3H)-one + H2O <=> 5-Amino-6-(5'-phosphoribosylamino)uracil + Ammonia (R03459, EC 3.5.4.26). Catalysed by diaminohydroxyphosphoribosylaminopyrimidine deaminase / 5-amino-6-(5-phosphoribosylamino)uracil reductase: JP39_06125.
(3) 5-Amino-6-(5'-phosphoribosylamino)uracil => 5-Amino-6-(5'-phospho-D-ribitylamino)uracil. 5-Amino-6-(5'-phospho-D-ribitylamino)uracil + NADP+ <=> 5-Amino-6-(5'-phosphoribosylamino)uracil + NADPH + H+ (R03458, EC 1.1.1.193). Catalysed by diaminohydroxyphosphoribosylaminopyrimidine deaminase / 5-amino-6-(5-phosphoribosylamino)uracil reductase: JP39_06125.
(4) 5-Amino-6-(5'-phospho-D-ribitylamino)uracil => 5-Amino-6-(1-D-ribitylamino)uracil. Reaction R07280. No gene is listed for this step.
(5) New starting compound: D-Ribulose 5-phosphate => L-3,4-Dihydroxybutan-2-one 4-phosphate. D-Ribulose 5-phosphate <=> L-3,4-Dihydroxybutan-2-one 4-phosphate + Formate (R07281, EC 4.1.99.12). Catalysed by 3,4-dihydroxy 2-butanone 4-phosphate synthase / GTP cyclohydrolase II: JP39_06115.
(6) 5-Amino-6-(1-D-ribitylamino)uracil + L-3,4-Dihydroxybutan-2-one 4-phosphate => 6,7-Dimethyl-8-(D-ribityl)lumazine. 5-Amino-6-(1-D-ribitylamino)uracil + L-3,4-Dihydroxybutan-2-one 4-phosphate <=> 6,7-Dimethyl-8-(D-ribityl)lumazine + 2 H2O + Orthophosphate (R04457, EC 2.5.1.78). Catalysed by 6,7-dimethyl-8-ribityllumazine synthase: ribH (JP39_06110).
(7) 6,7-Dimethyl-8-(D-ribityl)lumazine => Riboflavin. 2 6,7-Dimethyl-8-(D-ribityl)lumazine <=> Riboflavin + 5-Amino-6-(1-D-ribitylamino)uracil (R00066, EC 2.5.1.9). Catalysed by riboflavin synthase: JP39_06120.
(8) Riboflavin => FMN. ATP + Riboflavin <=> ADP + FMN (R00549, EC 2.7.1.26). Catalysed by riboflavin kinase / FMN adenylyltransferase: JP39_06565.
(9) FMN => FAD. ATP + FMN <=> Diphosphate + FAD (R00161, EC 2.7.7.2). Catalysed by riboflavin kinase / FMN adenylyltransferase: JP39_06565.

Further reactions
- FMN => Reduced FMN. Reduced FMN + NADP+ <=> FMN + NADPH + H+ (R05706, EC 1.5.1.38). Catalysed by FMN reductase (NADPH): JP39_04330.
- Dimethylallyl diphosphate => Dimethylallyl phosphate. Dimethylallyl diphosphate + H2O <=> Dimethylallyl phosphate + Orthophosphate (R12896, EC 3.6.1.-). Catalysed by ADP-ribose diphosphatase: JP39_04695.
